Corynebacterium-Pseudopelargi (paromita98/RECONSTRUCTION-OF-GENOME-SCALE-METABOLIC-MODEL): 10-cis-heptadecenoyl-CoA degradation (yeast)
Organism: Corynebacterium pseudopelargi
6 reactions.

1. butanoyl-CoA:acetyl-CoA C-butanoyltransferase, EC 2.3.1.16, 2.3.1.9
   Acetyl-CoA + Butyryl-CoA <=> CoA + 3-Oxohexanoyl-CoA  (cytosol)
   KEGG R01177; MetaNetX MNXR95196

2. acyl-CoA oxidase (octadecanoyl-CoA), peroxisomal, EC 1.3.3.6
   H+ + O2 + strcoa => H2O2 + (2E)-Octadecenoyl-CoA  (cytosol)

3. acyl-CoA oxidase (hexadecanoyl-CoA), peroxisomal, EC 1.3.3.6
   O2 + Palmitoyl-CoA => H2O2 + (2E)-Hexadecenoyl-CoA  (cytosol)

4. acyl-CoA oxidase, EC 1.3.3.6
   O2 + Myristoyl-CoA => H2O2 + (2E)-Tetradecenoyl-CoA  (cytosol)

5. acyl-CoA oxidase (dodecanoyl-CoA), peroxisomal, EC 1.3.3.6
   O2 + Lauroyl-CoA => H2O2 + (2E)-Dodecenoyl-CoA  (cytosol)

6. acyl-CoA oxidase (decanoyl-CoA), peroxisomal, EC 1.3.3.6
   O2 + Decanoyl-CoA => H2O2 + (2E)-Decenoyl-CoA  (cytosol)